Taurine and hypotaurine metabolism in Delftia acidovorans CCUG 15835
Subsystem of AGORA2 Delftia acidovorans CCUG 15835, a genome-scale metabolic model of Delftia acidovorans CCUG 15835, version 2.01. It holds 3 reactions and 5 genes.

1. 3-Sulfoalanine Carboxy-Lyase, EC 4.1.1.15, 4.1.1.29
   L-cysteate(1-) + proton → Carbon dioxide + Taurine  (cytosol)
   Genes: WP_016452397.1 or HMPREF9702_RS25680

2. L-arginine:taurine amidinotransferase
   L-arginine + Taurine ⇌ Ornithine + Taurocyamine  (cytosol)
   Genes: HMPREF9702_RS00250 or WP_012207472.1

3. Hypotaurine:NAD+ Oxidoreductase
   Water + Hypotaurine + Nicotinamide adenine dinucleotide ⇌ proton + Nicotinamide adenine dinucleotide - reduced + Taurine  (cytosol)
   Genes: WP_016453807.1

Genes: WP_016452397.1, HMPREF9702_RS25680, HMPREF9702_RS00250, WP_012207472.1, WP_016453807.1